GMP biosynthesis in Desulfurella multipotens

Class: Purine metabolism. Proteins placed by automatic annotation (unreviewed entries).

Sub-pathway: GMP from XMP (L-Gln route)
Step 1 of 1: GMP synthase (glutamine-hydrolyzing) (EC 6.3.5.2). Genes: guaA (SAMN05660835_01460, A0A1G6PXB6)
  XMP + L-glutamine + ATP + H2O = GMP + L-glutamate + AMP + diphosphate + 2 H(+) [RHEA:11680]
